Protoheme biosynthesis in Listeria aquatica FSL S10-1188

Class: Porphyrin-containing compound metabolism. Proteins placed by automatic annotation (unreviewed entries).

Member: coproporphyrinogen III oxidase (coproporphyrin-forming) (EC 1.3.3.15). Genes: MAQA_08303 (W7B891)
  coproporphyrinogen III + 3 O2 = coproporphyrin III + 3 H2O2 [RHEA:43436]
Member: coproporphyrin ferrochelatase (EC 4.99.1.9). Genes: cpfC (MAQA_03191, W7B7L9)
  Fe-coproporphyrin III + 2 H(+) = coproporphyrin III + Fe(2+) [RHEA:49572]
